Organism: Brassica rapa
Source: MapMan bin assignment (PLAZA 5.0)

Genes assigned to this bin (2):
- BraA06t26434Z
- BraA02t09018Z

MapMan bin: RNA biosynthesis > organelle machinery > RNA polymerase activities > plastid-encoded RNA polymerase (PEP) complex > regulatory co-factor components > component TAC7
Identifier: 15.6.1.2.3.2
Parent bin: RNA biosynthesis > organelle machinery > RNA polymerase activities > plastid-encoded RNA polymerase (PEP) complex > regulatory co-factor components
